Pentose phosphate pathway in Agreia sp. Leaf335
Subsystem of Agreia_sp__Leaf335_SEED_model (roschlec/phdproject), a genome-scale metabolic model of Agreia sp. Leaf335. It holds 14 reactions and 19 genes.
The model file names no subsystems; reactions are grouped by the subsystem or pathway that their identifiers have in BiGG, VMH, KEGG or MetaCyc, so a group may be only a fragment of its pathway.

- ATP + D-Ribose <-> ADP + H+ + ribose-5-phosphate in the cytosol_0. ATP:D-ribose 5-phosphotransferase (EC 2.7.1.15), encoded by fig|1736340.4.peg.609 or fig|1736340.4.peg.2196 or fig|1736340.4.peg.1543.
- ribose-5-phosphate <-> D-Ribulose5-phosphate in the cytosol_0. D ribose 5 phosphate aldose ketose isomerase (EC 5.3.1.6), encoded by fig|1736340.4.peg.1025 or fig|1736340.4.peg.1946.
- D-Ribulose5-phosphate <-> D-Xylulose5-phosphate in the cytosol_0. D-Ribulose-5-phosphate 3-epimerase (EC 5.1.3.1), encoded by fig|1736340.4.peg.1363 or fig|1736340.4.peg.397.
- Phosphate + D-Xylulose5-phosphate -> H2O + Glyceraldehyde3-phosphate + Acetylphosphate in the cytosol_0. D Xylulose 5 phosphate D glyceraldehyde 3 phosphate lyase adding phosphate acetyl phosphate forming (EC 4.1.2.22, 4.1.2.9), encoded by fig|1736340.4.peg.2282.
- Glyceraldehyde3-phosphate + Sedoheptulose7-phosphate <-> D-fructose-6-phosphate + D-Erythrose4-phosphate in the cytosol_0. sedoheptulose 7 phosphate D glyceraldehyde 3 phosphate glyceronetransferase (EC 2.2.1.2), encoded by fig|1736340.4.peg.1320.
- deoxyribose-5-phosphate <-> Acetaldehyde + Glyceraldehyde3-phosphate in the cytosol_0. 2 deoxy D ribose 5 phosphate acetaldehyde lyase D glyceraldehyde 3 phosphate forming (EC 4.1.2.4), encoded by fig|1736340.4.peg.1781.
- Glyceraldehyde3-phosphate + Sedoheptulose7-phosphate <-> ribose-5-phosphate + D-Xylulose5-phosphate in the cytosol_0. Sedoheptulose 7 phosphate D glyceraldehyde 3 phosphate glycolaldehyde transferase (EC 2.2.1.1), encoded by fig|1736340.4.peg.1319.
- ATP + ribose-5-phosphate <-> AMP + H+ + PRPP in the cytosol_0. ATP D ribose 5 phosphate diphosphotransferase (EC 2.7.6.1), encoded by fig|1736340.4.peg.1937.
- Ribose 1-phosphate <-> ribose-5-phosphate in the cytosol_0. D-Ribose 1,5-phosphomutase (EC 5.4.2.2, 5.4.2.7), encoded by fig|1736340.4.peg.1636.
- ADP + H+ + deoxyribose-5-phosphate <-> ATP + Thyminose in the cytosol_0. Deoxyribokinase (EC 2.7.1.15), encoded by fig|1736340.4.peg.609 or fig|1736340.4.peg.1543 or fig|1736340.4.peg.2196.
- ATP + GLCN <-> ADP + H+ + 6-Phospho-D-gluconate in the cytosol_0. ATP:D-Gluconate 6-phosphotransferase (EC 2.7.1.12), encoded by fig|1736340.4.peg.2164 or fig|1736340.4.peg.2164.
- NADP + 6-Phospho-D-gluconate -> NADPH + CO2 + D-Ribulose5-phosphate in the cytosol_0. 6-Phospho-D-gluconate:NADP+ 2-oxidoreductase (decarboxylating) (EC 1.1.1.351, 1.1.1.44), encoded by fig|1736340.4.peg.2951 or fig|1736340.4.peg.1930.
- NADP + beta-D-Glucose 6-phosphate <-> NADPH + H+ + 6-phospho-D-glucono-1-5-lactone in the cytosol_0. beta-D-Glucose-6-phosphate:NADP+ 1-oxoreductase (EC 1.1.1.49), encoded by fig|1736340.4.peg.1321 or fig|1736340.4.peg.741.
- H2O + 6-phospho-D-glucono-1-5-lactone -> H+ + 6-Phospho-D-gluconate in the cytosol_0. 6-Phospho-D-glucono-1,5-lactone lactonohydrolase (EC 3.1.1.31), encoded by fig|1736340.4.peg.1323.